A KEGG organism pathway
Organism: Streptomyces clavuligerus (Prokaryotes > Bacteria > Actinomycetota > Streptomyces)
Genes are placed on KEGG's reference pathway by orthology. The organism may not use every step.

Reactions:
- L-Tryptophan => L-Formylkynurenine. L-Tryptophan + Oxygen <=> L-Formylkynurenine (R00678, EC 1.13.11.11). Catalysed by tryptophan 2,3-dioxygenase: BB341_15280.
- L-Kynurenine => 3-Hydroxy-L-kynurenine. L-Kynurenine + Oxygen + NADPH + H+ <=> 3-Hydroxy-L-kynurenine + NADP+ + H2O (R01960, EC 1.14.13.9). Catalysed by kynurenine 3-monooxygenase: BB341_00385.
- 3-Hydroxy-L-kynurenine => 3-Hydroxyanthranilate. 3-Hydroxy-L-kynurenine + H2O <=> 3-Hydroxyanthranilate + L-Alanine (R02668, EC 3.7.1.3). Catalysed by kynureninase: BB341_15285.
- 5-Hydroxy-L-tryptophan => Serotonin. 5-Hydroxy-L-tryptophan <=> Serotonin + CO2 (R02701, EC 4.1.1.28). Catalysed by aromatic-L-amino-acid/L-tryptophan decarboxylase: BB341_29140.
- L-Tryptophan => Tryptamine. L-Tryptophan <=> Tryptamine + CO2 (R00685, EC 4.1.1.105, 4.1.1.28). Catalysed by aromatic-L-amino-acid/L-tryptophan decarboxylase: BB341_29140.
- 3-Hydroxyanthranilate => Cinnavalininate. 2 3-Hydroxyanthranilate + 4 Oxygen <=> Cinnavalininate + 2 Superoxide + 2 Hydrogen peroxide + 2 H+ (R02670, EC 1.11.1.6). Catalysed by catalase: BB341_08400, BB341_09020.
- Indole-3-acetaldehyde => Indole-3-acetate. Indole-3-acetaldehyde + NAD+ + H2O <=> Indole-3-acetate + NADH + H+ (R02678, EC 1.2.1.3). Catalysed by aldehyde dehydrogenase (NAD+): BB341_09620, BB341_16290, BB341_20440.
- (Indol-3-yl)acetamide => Indole-3-acetate. (Indol-3-yl)acetamide + H2O <=> Indole-3-acetate + Ammonia (R03096, EC 3.5.1.4). Catalysed by amidase: BB341_01575, BB341_06555.
- L-Formylkynurenine => Formylanthranilate. L-Formylkynurenine + H2O <=> Formylanthranilate + L-Alanine (R03936, EC 3.7.1.3). Catalysed by kynureninase: BB341_15285.
- L-Kynurenine => Anthranilate. L-Kynurenine + H2O <=> Anthranilate + L-Alanine (R00987, EC 3.7.1.3). Catalysed by kynureninase: BB341_15285.
- 2-Oxoadipate => Glutaryl-CoA. 2-Oxoadipate + CoA + NAD+ <=> Glutaryl-CoA + CO2 + NADH + H+ (R01933, EC 1.2.1.-). Catalysed by dihydrolipoyl dehydrogenase: BB341_21130.
- Glutaryl-CoA => Crotonoyl-CoA. Glutaryl-CoA + Electron-transferring flavoprotein <=> Crotonoyl-CoA + Reduced electron-transferring flavoprotein + CO2 (R02488, EC 1.3.8.6). Catalysed by glutaryl-CoA dehydrogenase: BB341_23185.
- Crotonoyl-CoA => (S)-3-Hydroxybutanoyl-CoA. (S)-3-Hydroxybutanoyl-CoA <=> Crotonoyl-CoA + H2O (R03026, EC 4.2.1.17). Catalysed by enoyl-CoA hydratase: BB341_28845, BB341_28855, BB341_11630, BB341_21995, BB341_26940; 3-hydroxyacyl-CoA dehydrogenase / enoyl-CoA hydratase / 3-hydroxybutyryl-CoA epimerase: BB341_02940.
- (S)-3-Hydroxybutanoyl-CoA => Acetoacetyl-CoA. (S)-3-Hydroxybutanoyl-CoA + NAD+ <=> Acetoacetyl-CoA + NADH + H+ (R01975, EC 1.1.1.35). Catalysed by 3-hydroxyacyl-CoA dehydrogenase / enoyl-CoA hydratase / 3-hydroxybutyryl-CoA epimerase: BB341_02940.
- Acetoacetyl-CoA => Acetyl-CoA. 2 Acetyl-CoA <=> CoA + Acetoacetyl-CoA (R00238, EC 2.3.1.9). Catalysed by acetyl-CoA C-acetyltransferase: BB341_20400, BB341_07290, BB341_02945, BB341_17360, BB341_21965, BB341_26955.
- 5-Hydroxykynurenine => 5-Hydroxykynurenamine. 5-Hydroxykynurenamine + CO2 <=> 5-Hydroxykynurenine (R04909, EC 4.1.1.28). Catalysed by aromatic-L-amino-acid/L-tryptophan decarboxylase: BB341_29140.
- 5-Hydroxyindoleacetaldehyde => 5-Hydroxyindoleacetate. 5-Hydroxyindoleacetaldehyde + NAD+ + H2O <=> 5-Hydroxyindoleacetate + H+ + NADH (R04903, EC 1.2.1.3). Catalysed by aldehyde dehydrogenase (NAD+): BB341_09620, BB341_16290, BB341_20440.
- Melatonin => 6-Hydroxymelatonin. Melatonin + [Reduced NADPH---hemoprotein reductase] + Oxygen <=> 6-Hydroxymelatonin + [Oxidized NADPH---hemoprotein reductase] + H2O (R03629, EC 1.14.14.1). Catalysed by cytochrome P450 / NADPH-cytochrome P450 reductase: BB341_14770.

This pathway is Tryptophan metabolism - Streptomyces clavuligerus.
KEGG pathway sclf00380
Class: Metabolism > Amino acid metabolism
